Organism: Zea mays CML52
Source: MaizeGDB_E2P2_CML52 E2P2 pathway table (computationally predicted pathway/genome database)

Reaction steps:
1. linoleate + dioxygen => (9S)-HPODE (EC 1.13.11.58)
   enzyme: linoleate 9S-lipoxygenase, encoded by Zm00019ab052700, Zm00019ab052710, Zm00019ab065880, Zm00019ab128190, Zm00019ab137280, Zm00019ab137300, Zm00019ab206960
2. (9S)-HPODE => colneleate + H2O (EC 4.2.1.121)
   no enzyme is linked to this step in the database
3. α-linolenate + dioxygen => 9(S)-HPOTE (EC 1.13.11)
   no enzyme is linked to this step in the database
4. 9(S)-HPOTE => colnelenate + H2O (EC 4.2.1.121)
   no enzyme is linked to this step in the database

Genes (7): Zm00019ab052700, Zm00019ab052710, Zm00019ab065880, Zm00019ab128190, Zm00019ab137280, Zm00019ab137300, Zm00019ab206960

Pathway name: divinyl ether biosynthesis I

Identifier: PWY-5406
Synonyms: divinyl ether biosynthesis I,9-lipoxygenase and divinyl ether synthase pathway,9-LOX and DES pathway; colneleate biosynthesis; colnelenate biosynthesis
Pathway class: Divinyl Ether Biosynthesis; Metabolic Clusters
Expected taxonomic range: Viridiplantae
Expected taxonomic range: Viridiplantae
References: PMID 11060314, 17085514, 11696374

Summary (from the reference record of this pathway):
Colneleic acid and colnelenic acid are divinyl ethers derived from linoleic acid and linolenic acid by the concerted activities of 9-lipoxygenase (9-LOX) and 9-divinyl ether synthase (9-DES). The divinyl ethers act in vitro as antimicrobials. 9-DES activity has only been reported in a few solanaceae species including tomato, potato and tobacco. The potato and tobacco 9-LOX and 9-DES gene expressions are strongly induced by oomycete pathogens (reviewed in[PMID 17085514]).
